Malonyl-CoA biosynthesis in Nitrosomonas ureae

Class: Lipid metabolism. Proteins placed by automatic annotation (unreviewed entries).

Sub-pathway: malonyl-CoA from acetyl-CoA
Step 1 of 1: biotin carboxylase (EC 6.3.4.14). Genes: SAMN05216406_11855 (A0A0S3AH14)
  N(6)-biotinyl-L-lysyl-[protein] + hydrogencarbonate + ATP = N(6)-carboxybiotinyl-L-lysyl-[protein] + ADP + phosphate + H(+) [RHEA:13501]
Step 1 of 1: acetyl-CoA carboxytransferase (EC 2.1.3.15). Genes: accA (SAMN05216406_14711, A0A0S3AFR0), accD (SAMN05216406_12327, A0A0S3AGK0)
  N(6)-carboxybiotinyl-L-lysyl-[protein] + acetyl-CoA = N(6)-biotinyl-L-lysyl-[protein] + malonyl-CoA [RHEA:54728]

Not placed at a step:
Other members. Genes: SAMN05216406_1366 (A0A1H9BSE3)
